MapMan bin: Cytoskeleton organisation > microtubular network > Kinesin microtubule-based motor protein activities > motor protein (Kinesin-U)
Species: Marchantia polymorpha
Database: MapMan bin assignment (MapMan store resource 538)
Identifier: 20.1.3.13
Parent bin: Cytoskeleton organisation > microtubular network > Kinesin microtubule-based motor protein activities

Genes assigned to this bin (2):
- mapoly0052s0122
- mapoly0114s0009
